# Protein biosynthesis > organelle machinery > plastidial ribosome > small ribosomal subunit proteome > component psRPS21 or mtRPS21

Organism: Setaria viridis
Source: MapMan bin assignment (PLAZA 5.0)

Genes assigned to this bin (2):
- LOC117848296 (uncharacterized LOC117848296)
- LOC117860248 (uncharacterized LOC117860248)

Identifier: 17.7.2.2.21
Parent bin: Protein biosynthesis > organelle machinery > plastidial ribosome > small ribosomal subunit proteome
